ADP-L-glycero-beta-D-manno-heptose biosynthesis in Sneathiella litorea

Class: Nucleotide-sugar biosynthesis. Proteins placed by automatic annotation (unreviewed entries).

Sub-pathway: ADP-L-glycero-beta-D-manno-heptose from D-glycero-beta-D-manno-heptose 7-phosphate
Step 1 of 4: D-glycero-beta-D-manno-heptose-7-phosphate kinase (EC 2.7.1.167); D-glycero-beta-D-manno-heptose 1-phosphate adenylyltransferase (EC 2.7.7.70). Genes: rfaE1 (GQE98_03865, A0A6L8W3U1)
  D-glycero-beta-D-manno-heptose 7-phosphate + ATP = D-glycero-beta-D-manno-heptose 1,7-bisphosphate + ADP + H(+) [RHEA:27473]
  D-glycero-beta-D-manno-heptose 1-phosphate + ATP + H(+) = ADP-D-glycero-beta-D-manno-heptose + diphosphate [RHEA:27465]
Step 4 of 4: ADP-glyceromanno-heptose 6-epimerase (EC 5.1.3.20). Genes: rfaD (GQE98_03870, A0A6L8W693)
  ADP-D-glycero-beta-D-manno-heptose = ADP-L-glycero-beta-D-manno-heptose [RHEA:17577]
